Pentose phosphate pathway in Halomonas elongata DSM 2581

Class: Carbohydrate degradation. Proteins placed by automatic annotation (unreviewed entries).

Sub-pathway: D-ribose 5-phosphate from D-ribulose 5-phosphate (non-oxidative stage)
Step 1 of 1: ribose-5-phosphate isomerase (EC 5.3.1.6). Genes: rpiA (HELO_1020, E1V466)
  aldehydo-D-ribose 5-phosphate = D-ribulose 5-phosphate [RHEA:14657]

Sub-pathway: D-glyceraldehyde 3-phosphate and beta-D-fructose 6-phosphate from D-ribose 5-phosphate and D-xylulose 5-phosphate (non-oxidative stage)
Step 2 of 3: transaldolase (EC 2.2.1.2). Genes: talA1 (HELO_1185, E1V519), talA3 (HELO_3498, E1V703), talA2 (HELO_3967, E1V9W3), talA5 (HELO_2124, E1VAG2), talA4 (HELO_2492, E1VCM1)
  D-sedoheptulose 7-phosphate + D-glyceraldehyde 3-phosphate = D-erythrose 4-phosphate + beta-D-fructose 6-phosphate [RHEA:17053]

Sub-pathway: D-ribulose 5-phosphate from D-glucose 6-phosphate (oxidative stage)
Step 1 of 3: glucose-6-phosphate dehydrogenase (NADP(+)) (EC 1.1.1.49); glucose-6-phosphate dehydrogenase [NAD(P)(+)] (EC 1.1.1.363). Genes: zwf (HELO_3637, E1V7T3)
  D-glucose 6-phosphate + NADP(+) = 6-phospho-D-glucono-1,5-lactone + NADPH + H(+) [RHEA:15841]
Step 2 of 3: 6-phosphogluconolactonase (EC 3.1.1.31). Genes: pgl (HELO_3636, E1V7T2)
  6-phospho-D-glucono-1,5-lactone + H2O = 6-phospho-D-gluconate + H(+) [RHEA:12556]
